Pathway: Terpenoid backbone biosynthesis - Aristaeella lactis
KEGG pathway alac00900
Organism: Aristaeella lactis (Prokaryotes > Bacteria > Clostridia > Aristaeella)
The steps and any description are KEGG's general ones. This genome's genes are matched to them by orthology.
Only part of this genome's gene assignments is listed here.
Class: Metabolism > Metabolism of terpenoids and polyketides

Reactions:
4-(Cytidine 5'-diphospho)-2-C-methyl-D-erythritol => 2-Phospho-4-(cytidine 5'-diphospho)-2-C-methyl-D-erythritol. 4-(Cytidine 5'-diphospho)-2-C-methyl-D-erythritol + ATP <=> 2-Phospho-4-(cytidine 5'-diphospho)-2-C-methyl-D-erythritol + ADP (R05634, EC 2.7.1.148). Catalysed by 4-diphosphocytidyl-2-C-methyl-D-erythritol kinase: ispE (JYE50_04615).
2-C-Methyl-D-erythritol 2,4-cyclodiphosphate => 1-Hydroxy-2-methyl-2-butenyl 4-diphosphate. 2-C-Methyl-D-erythritol 2,4-cyclodiphosphate + 2 Reduced ferredoxin <=> 1-Hydroxy-2-methyl-2-butenyl 4-diphosphate + H2O + 2 Oxidized ferredoxin (R08689, EC 1.17.7.1). Catalysed by (E)-4-hydroxy-3-methylbut-2-enyl-diphosphate synthase: ispG (JYE50_14095).
2-C-Methyl-D-erythritol 2,4-cyclodiphosphate => 1-Hydroxy-2-methyl-2-butenyl 4-diphosphate. 1-Hydroxy-2-methyl-2-butenyl 4-diphosphate + H2O + Oxidized flavodoxin <=> 2-C-Methyl-D-erythritol 2,4-cyclodiphosphate + Reduced flavodoxin (R10859, EC 1.17.7.3). Catalysed by (E)-4-hydroxy-3-methylbut-2-enyl-diphosphate synthase: ispG.
trans,trans-Farnesyl diphosphate => di-trans,poly-cis-Undecaprenyl diphosphate. trans,trans-Farnesyl diphosphate + 8 Isopentenyl diphosphate <=> di-trans,poly-cis-Undecaprenyl diphosphate + 8 Diphosphate (R06447, EC 2.5.1.31). Catalysed by undecaprenyl diphosphate synthase: JYE50_14075.
